XMP biosynthesis via de novo pathway in Rhodococcus ruber BKS 20-38

Class: Purine metabolism. Proteins placed by automatic annotation (unreviewed entries).

Sub-pathway: XMP from IMP
Step 1 of 1: IMP dehydrogenase (EC 1.1.1.205). Genes: guaB (G352_19798, M2ZGF7)
  IMP + NAD(+) + H2O = XMP + NADH + H(+) [RHEA:11708]
